A KEGG organism pathway
Organism: Fimbriimonas ginsengisoli (Prokaryotes > Bacteria > Armatimonadota > Fimbriimonas)
Genes are placed on KEGG's reference pathway by orthology. The organism may not use every step.

Reactions
* L-Aspartate => 4-Phospho-L-aspartate. ATP + L-Aspartate <=> ADP + 4-Phospho-L-aspartate (R00480, EC 2.7.2.4). Catalysed by aspartate kinase: OP10G_3345.
* Sulfate => Adenylyl sulfate. ATP + Sulfate <=> Diphosphate + Adenylyl sulfate (R00529, EC 2.7.7.4). Catalysed by bifunctional enzyme CysN/CysC: OP10G_0975, OP10G_3116; sulfate adenylyltransferase subunit 2: OP10G_0973, OP10G_3115.
* Pyruvate + L-Aspartate 4-semialdehyde => (2S,4S)-4-Hydroxy-2,3,4,5-tetrahydrodipicolinate. L-Aspartate 4-semialdehyde + Pyruvate <=> (2S,4S)-4-Hydroxy-2,3,4,5-tetrahydrodipicolinate + H2O (R10147, EC 4.3.3.7). Catalysed by 4-hydroxy-tetrahydrodipicolinate synthase: OP10G_1692, OP10G_4720.
* (2S,4S)-4-Hydroxy-2,3,4,5-tetrahydrodipicolinate => 2,3,4,5-Tetrahydrodipicolinate. 2,3,4,5-Tetrahydrodipicolinate + NAD+ + H2O <=> (2S,4S)-4-Hydroxy-2,3,4,5-tetrahydrodipicolinate + NADH + H+ (R04198, EC 1.17.1.8). Catalysed by 4-hydroxy-tetrahydrodipicolinate reductase: OP10G_0234.
* (2S,4S)-4-Hydroxy-2,3,4,5-tetrahydrodipicolinate => 2,3,4,5-Tetrahydrodipicolinate. 2,3,4,5-Tetrahydrodipicolinate + NADP+ + H2O <=> (2S,4S)-4-Hydroxy-2,3,4,5-tetrahydrodipicolinate + NADPH + H+ (R04199, EC 1.17.1.8). Catalysed by 4-hydroxy-tetrahydrodipicolinate reductase: OP10G_0234.

Other genes on the map
* OP10G_0501: aspartate-semialdehyde dehydrogenase [K00133; EC 1.2.1.11]

This pathway is Monobactam biosynthesis - Fimbriimonas ginsengisoli.
KEGG pathway fgi00261
Class: Metabolism > Biosynthesis of other secondary metabolites

Monobactams are beta-lactam antibiotics containing a monocyclic beta-lactam nucleus, which is structurally different from penicillin and cephalosporin core structures with another fused ring. This diagram shows biosynthesis of nocardicin A, a naturally occurring monobactam, via the pentapeptide formed by condensation of L-4-hydroxyphenylglycine (L-pHPG), L-arginine and L-serine. Other naturally occurring monobactams are also shown but the biosynthetic pathway is not yet fully characterized. Sulfazecin and other 3-aminomonobactamic acid derivatives are derived from serine or threonine, and tabtoxinine-beta-lactam is a phytotoxin. Aztreonam, a synthetic monobactam originally isolated as SQ 26,180 from Chromobacterium violaceum, is the first clinically used monobactam.
